Organism: Isoptericola dokdonensis DS-3. Proteins placed by automatic annotation (unreviewed entries).

Sub-pathway: N(2)-acetyl-L-ornithine from L-glutamate
Step 1 of 4: amino-acid N-acetyltransferase (EC 2.3.1.1); glutamate N-acetyltransferase (EC 2.3.1.35). Genes: argJ (I598_0926, A0A168EUL4)
  L-glutamate + acetyl-CoA = N-acetyl-L-glutamate + CoA + H(+) [RHEA:24292]
  N(2)-acetyl-L-ornithine + L-glutamate = N-acetyl-L-glutamate + L-ornithine [RHEA:15349]
Step 2 of 4: acetylglutamate kinase (EC 2.7.2.8). Genes: argB (I598_0925, A0A168EUK1)
  N-acetyl-L-glutamate + ATP = N-acetyl-L-glutamyl 5-phosphate + ADP [RHEA:14629]
Step 3 of 4: N-acetyl-gamma-glutamyl-phosphate reductase (EC 1.2.1.38). Genes: argC (I598_0927, A0A168EUM1)
  N-acetyl-L-glutamate 5-semialdehyde + phosphate + NADP(+) = N-acetyl-L-glutamyl 5-phosphate + NADPH + H(+) [RHEA:21588]
Step 4 of 4: acetylornithine transaminase (EC 2.6.1.11). Genes: argD (I598_0924, A0A168EUJ0)
  N(2)-acetyl-L-ornithine + 2-oxoglutarate = N-acetyl-L-glutamate 5-semialdehyde + L-glutamate [RHEA:18049]

Sub-pathway: carbamoyl phosphate from bicarbonate
Step 1 of 1: carbamoyl-phosphate synthase (glutamine-hydrolyzing) (EC 6.3.5.5). Genes: carA (I598_0591, A0A168ELA8)
  hydrogencarbonate + L-glutamine + 2 ATP + H2O = carbamoyl phosphate + L-glutamate + 2 ADP + phosphate + 2 H(+) [RHEA:18633]
  L-glutamine + H2O = L-glutamate + NH4(+) [RHEA:15889]
Step 1 of 1: carbamoyl-phosphate synthase (glutamine-hydrolyzing) (EC 6.3.5.5); carbamoyl-phosphate synthase (ammonia) (EC 6.3.4.16). Genes: carB_1 (I598_0592, A0A168ELB7)
  hydrogencarbonate + L-glutamine + 2 ATP + H2O = carbamoyl phosphate + L-glutamate + 2 ADP + phosphate + 2 H(+) [RHEA:18633]
  hydrogencarbonate + NH4(+) + 2 ATP = carbamoyl phosphate + 2 ADP + phosphate + 2 H(+) [RHEA:18029]

Sub-pathway: L-arginine from L-ornithine and carbamoyl phosphate
Step 2 of 3: argininosuccinate synthase (EC 6.3.4.5). Genes: argG (I598_0921, A0A161HWC2)
  L-citrulline + L-aspartate + ATP = 2-(N(omega)-L-arginino)succinate + AMP + diphosphate + H(+) [RHEA:10932]
Step 3 of 3: argininosuccinate lyase (EC 4.3.2.1). Genes: argH (I598_0920, A0A168EUH7)
  2-(N(omega)-L-arginino)succinate = fumarate + L-arginine [RHEA:24020]

Not placed at a step:
Other members. Genes: argR (I598_0922, A0A161IG30)

Pathway: L-arginine biosynthesis (amino-acid biosynthesis) in Isoptericola dokdonensis DS-3.
